Longevity regulating pathway - multiple species - Colossoma macropomum (tambaqui)
KEGG pathway cmao04213
Organism: Colossoma macropomum (tambaqui) (Eukaryotes > Animals > Fishes > Characiformes)
Genes are placed on KEGG's reference pathway by orthology. The organism may not use every step.
Class: Organismal Systems > Aging

Interactions and regulation (reference wiring, genes placed by orthology)
  ins/insb/118800533 [INS] activates insrb/insra.
  insrb/insra activates irs1 group (irs1, irs2a, irs4a, irs2b, irs4b).
  irs1 group activates pik3cb group (pik3cb, pik3ca, pik3cd, pik3r3b, pik3r1, zgc:158659).
  pik3cb group activates Phosphatidylinositol-3,4,5-trisphosphate.
  Phosphatidylinositol-3,4,5-trisphosphate activates akt3b group (akt3b, akt3a, akt2, akt1, 118815953 [AKT]).
  akt3b group activates adcy1a group (adcy1a, adcy1b, adcy2b, adcy2a, adcy3a, adcy5, adcy6b, adcy6a, adcy7, adcy8, adcy9a, 118816015 [ADCY3], si:ch211-132f19.7, si:dkey-206f10.1, 118821634 [ADCY9]).
  akt3b group inhibits foxo1a group (foxo1a, foxo1b, foxo3b, foxo3a) by phosphorylation.
  akt3b group activates mtor/rptor/akt1s1 by phosphorylation.
  akt3b group indirectly activates prkaa1 group (prkaa1, prkaa2, prkab2, prkab1b, prkab1a, prkag3a, prkag3b, prkag1, prkag2b, 118798670 [PRKAG]).
  adcy1a group activates 3',5'-Cyclic AMP.
  3',5'-Cyclic AMP activates prkacab group (prkacab, prkacaa, prkacba, prkacbb).
  prkacab group inhibits foxo1a group by phosphorylation.
  foxo1a group induces expression of sod2, cat and atg5.
  prkaa1 group inhibits mtor/rptor/akt1s1.
  mtor/rptor/akt1s1 activates rps6kb1b/rps6kb1a/118816608 [RPS6KB] by phosphorylation.
  igf1 activates igf1ra/igf1rb.
  igf1ra/igf1rb activates hrasa group (hrasa, hrasb, kras, nras, zgc:55558).
  hrasa group activates pik3cb group.
  ins group (ins, insb, igf1, 118800533 [INS]) activates igf1ra/igf1rb.
  igf1ra/igf1rb activates irs1 and pik3cb group.
  irs1 activates pik3cb group.
  akt3b group inhibits foxo3b/foxo3a by phosphorylation.
  akt3b group activates mtor/rptor by phosphorylation.
  foxo3b/foxo3a induces expression of sod2/sod1 and hspa8b group (hspa8b, hsc70, hspa1b, cryaba, cryabb, 118821360 [HSPA1_6_8], 118821361 [HSPA1_6_8], 118821362 [HSPA1_6_8], 118821363 [HSPA1_6_8], 118824749 [HSPA1_6_8], 118824892 [HSPA1_6_8]).
  mtor/rptor activates rps6kb1b/rps6kb1a/118816608 [RPS6KB] by phosphorylation.
  mtor/rptor inhibits eif4ebp2.
  eif4ebp2 induces expression of sod2/sod1 and hspa8b group.
  sirt1 activates foxo1a group.
  prkaa1 group inhibits mtor/rptor.
  hdac1/118816045 [HDAC1_2] indirectly inhibits sirt1.
  insrb/insra activates irs1 and pik3ca group (pik3cb, pik3ca, pik3cd, zgc:158659).
  irs1 activates pik3ca group.
  pik3ca group activates Phosphatidylinositol-3,4,5-trisphosphate.
  rps6kb1b/rps6kb1a/118816608 [RPS6KB] inhibits foxa2/118815796 [FOXA2].
  foxa2/118815796 [FOXA2] induces expression of sod2 and cat.
  foxo3b/foxo3a induces expression of sod2 and cat.
  sirt1 activates foxo3b/foxo3a.

Genes
  pik3cb (118801967): phosphatidylinositol 4,5-bisphosphate 3-kinase catalytic subunit beta isoform isoform X1 [K00922; EC 2.7.1.153]
  pik3ca (118818810): phosphatidylinositol 4,5-bisphosphate 3-kinase catalytic subunit alpha isoform isoform X1 [K00922; EC 2.7.1.153]
  zgc:158659 (118822140): phosphatidylinositol 4,5-bisphosphate 3-kinase catalytic subunit alpha isoform [K00922; EC 2.7.1.153]
  pik3cd (118822617): phosphatidylinositol 4,5-bisphosphate 3-kinase catalytic subunit delta isoform [K00922; EC 2.7.1.153]
  pik3r3b (118808170): phosphoinositide-3-kinase, regulatory subunit 3b (gamma) isoform X1 [K02649]
  pik3r1 (118814571): phosphatidylinositol 3-kinase regulatory subunit alpha isoform X1 [K02649]
  hrasa (118811525): HRas proto-oncogene, GTPase a [K02833]
  hrasb (118817540): HRas proto-oncogene, GTPase b isoform X1 [K02833]
  hspa8b (118800213): heat shock protein family A (Hsp70) member 8b [K03283]
  hsc70 (118803729): heat shock cognate 71 kDa protein [K03283]
  hspa1b (118813786): LOW QUALITY PROTEIN: heat shock 70 kDa protein 1B [K03283]
  118821360: heat shock 70 kDa protein-like [K03283]
  118821361: heat shock 70 kDa protein-like [K03283]
  118821362: heat shock 70 kDa protein-like [K03283]
  118821363: heat shock 70 kDa protein [K03283]
  118824749: heat shock cognate 71 kDa protein-like [K03283]
  118824892: heat shock cognate 71 kDa protein [K03283]
  clpb (118802266): ATP-dependent Clp protease ATP-binding subunit ClpB [K03695]
  cat (118811972): catalase [K03781; EC 1.11.1.6]
  prkacab (118797821): cAMP-dependent protein kinase catalytic subunit alpha [K04345; EC 2.7.11.11]
  prkacaa (118806091): protein kinase, cAMP-dependent, catalytic, alpha, genome duplicate a isoform X1 [K04345; EC 2.7.11.11]
  prkacba (118818861): protein kinase, cAMP-dependent, catalytic, beta a isoform X1 [K04345; EC 2.7.11.11]
  prkacbb (118825617): protein kinase, cAMP-dependent, catalytic, beta b isoform X1 [K04345; EC 2.7.11.11]
  akt3b (118798278): RAC-gamma serine/threonine-protein kinase [K04456; EC 2.7.11.1]
  akt3a (118810240): RAC-gamma serine/threonine-protein kinase isoform X1 [K04456; EC 2.7.11.1]
  118815953: LOW QUALITY PROTEIN: RAC-alpha serine/threonine-protein kinase-like [K04456; EC 2.7.11.1]
  akt2 (118818017): RAC-beta serine/threonine-protein kinase [K04456; EC 2.7.11.1]
  akt1 (118823237): RAC-alpha serine/threonine-protein kinase [K04456; EC 2.7.11.1]
  118800533: insulin [K04526]
  ins (118801651): insulin [K04526]
  insb (118806420): preproinsulin b [K04526]
  insrb (118818705): insulin receptor b isoform X1 [K04527; EC 2.7.10.1]
  insra (118826559): insulin receptor a [K04527; EC 2.7.10.1]
  sod2 (118815611): superoxide dismutase [Mn], mitochondrial [K04564; EC 1.15.1.1]
  sod1 (118824559): superoxide dismutase, Cu-Zn family [K04565; EC 1.15.1.1]
  rps6kb1b (118799827): ribosomal protein S6 kinase beta-1 [K04688; EC 2.7.11.1]
  rps6kb1a (118800841): LOW QUALITY PROTEIN: ribosomal protein S6 kinase beta-1 [K04688; EC 2.7.11.1]
  118816608: ribosomal protein S6 kinase beta-2-like [K04688; EC 2.7.11.1]
  igf1ra (118818325): insulin-like growth factor 1a receptor isoform X1 [K05087; EC 2.7.10.1]
  igf1rb (118819471): insulin-like growth factor 1b receptor [K05087; EC 2.7.10.1]
  igf1 (118812612): insulin-like growth factor I isoform X1 [K05459]
  hdac1 (118805433): histone deacetylase 1 isoform X1 [K06067; EC 3.5.1.98]
  118816045: histone deacetylase 2 [K06067; EC 3.5.1.98]
  irs2a (118798413): insulin receptor substrate 2a [K07187]
  irs4a (118820113): insulin receptor substrate 2-B [K07187]
  irs2b (118824744): insulin receptor substrate 2 [K07187]
  irs4b (118826746): insulin receptor substrate 2 [K07187]
  prkaa1 (118802406): 5'-AMP-activated protein kinase catalytic subunit alpha-1 [K07198; EC 2.7.11.31]
  prkaa2 (118815456): 5'-AMP-activated protein kinase catalytic subunit alpha-2 [K07198; EC 2.7.11.31]
  prkab2 (118797122): 5'-AMP-activated protein kinase subunit beta-2 [K07199]
  prkab1b (118813077): 5'-AMP-activated protein kinase subunit beta-1b isoform X1 [K07199]
  prkab1a (118824972): 5'-AMP-activated protein kinase subunit beta-1a [K07199]
  118798670: 5'-AMP-activated protein kinase, regulatory gamma subunit [K07200]
  prkag3a (118802319): 5'-AMP-activated protein kinase subunit gamma-1 isoform X1 [K07200]
  prkag3b (118806829): 5'-AMP-activated protein kinase subunit gamma-3b isoform X1 [K07200]
  prkag1 (118808407): 5'-AMP-activated protein kinase subunit gamma-1 [K07200]
  prkag2b (118825561): 5'-AMP-activated protein kinase subunit gamma-1 isoform X1 [K07200]
  foxo1a (118802946): forkhead box protein O1-A [K07201]
  foxo1b (118824428): forkhead box protein O1-B [K07201]
  mtor (118813576): serine/threonine-protein kinase mTOR [K07203; EC 2.7.11.1]
  rptor (118808591): regulatory-associated protein of mTOR isoform X1 [K07204]
  kras (118811569): GTPase KRas isoform X1 [K07827]
  zgc:55558 (118821270): GTPase HRas [K07827]
  nras (118813822): GTPase NRas [K07828]
  118815796: forkhead box protein A2, hepatocyte nuclear factor 3-beta [K08035]
  foxa2 (118823987): forkhead box protein A2, hepatocyte nuclear factor 3-beta [K08035]
  adcy1a (118815470): adenylate cyclase type 1 [K08041; EC 4.6.1.1]
  adcy1b (118826566): LOW QUALITY PROTEIN: adenylate cyclase type 1b [K08041; EC 4.6.1.1]
  adcy2b (118805420): adenylate cyclase type 2b [K08042; EC 4.6.1.1]
  adcy2a (118821927): adenylate cyclase type 2 [K08042; EC 4.6.1.1]
  118816015: adenylate cyclase 3 [K08043; EC 4.6.1.1]
  adcy3a (118819670): adenylate cyclase type 3 isoform X1 [K08043; EC 4.6.1.1]
  adcy5 (118823289): adenylate cyclase 5 [K08045; EC 4.6.1.1]
  adcy6b (118822502): adenylate cyclase 6 [K08046; EC 4.6.1.1]
  adcy6a (118823077): adenylate cyclase 6 [K08046; EC 4.6.1.1]
  adcy7 (118817411): adenylate cyclase type 7 isoform X1 [K08047; EC 4.6.1.1]
  adcy8 (118803042): adenylate cyclase type 8 [K08048; EC 4.6.1.1]
  si:ch211-132f19.7 (118803172): adenylate cyclase type 8 [K08048; EC 4.6.1.1]
  si:dkey-206f10.1 (118816110): adenylate cyclase type 8 [K08048; EC 4.6.1.1]
  adcy9a (118804604): adenylate cyclase type 9 [K08049; EC 4.6.1.1]
  118821634: adenylate cyclase 9 [K08049; EC 4.6.1.1]
  atg5 (118796986): autophagy protein 5 isoform X1 [K08339]
  foxo3b (118815901): forkhead box protein O3B [K09408]
  foxo3a (118823431): forkhead box protein O3a [K09408]
  cryaba (118800434): crystallin, alpha B [K09542]
  cryabb (118814283): crystallin, alpha B [K09542]
  sirt1 (118810738): NAD-dependent protein deacetylase sirtuin-1 isoform X1 [K11411; EC 2.3.1.286]
  irs1 (118798903): insulin receptor substrate 1-B [K16172]
  akt1s1 (118820924): uncharacterized protein akt1s1 [K16184]
  eif4ebp2 (118810443): eukaryotic translation initiation factor 4E binding protein 2 [K18644]
